LPS core biosynthesis in Vibrio hangzhouensis

Class: Bacterial outer membrane biogenesis. Proteins placed by automatic annotation (unreviewed entries).

Member: D-glycero-beta-D-manno-heptose-7-phosphate kinase (EC 2.7.1.167); D-glycero-beta-D-manno-heptose 1-phosphate adenylyltransferase (EC 2.7.7.70). Genes: hldE (SAMN04488244_10731, A0A1H5XFR7)
  D-glycero-beta-D-manno-heptose 7-phosphate + ATP = D-glycero-beta-D-manno-heptose 1,7-bisphosphate + ADP + H(+) [RHEA:27473]
  D-glycero-beta-D-manno-heptose 1-phosphate + ATP + H(+) = ADP-D-glycero-beta-D-manno-heptose + diphosphate [RHEA:27465]
Member: lipid IVA 3-deoxy-D-manno-octulosonic acid transferase (EC 2.4.99.12). Genes: SAMN04488244_13421 (A0A1H6CAK1)
  lipid IVA (E. coli) + CMP-3-deoxy-beta-D-manno-octulosonate = alpha-Kdo-(2->6)-lipid IVA (E. coli) + CMP + H(+) [RHEA:28066]
Member: 3-deoxy-D-manno-octulosonic acid kinase (EC 2.7.1.166). Genes: kdkA (SAMN04488244_13419, A0A1H6CAL8)
  an alpha-Kdo-(2->6)-lipid IVA + ATP = a 4-O-phospho-alpha-Kdo-(2->6)-lipid IVA + ADP + H(+) [RHEA:74271]
